AGORA2 Lachnospiraceae nov ERR1022478: Aminosugar metabolism
Organism: Lachnospiraceae nov ERR1022478
11 reactions and 9 genes.
Reactions are grouped by the subsystem they have in other AGORA2 strains.

reaction | equation | compartment | EC | gene rule | PMID
Hexosaminidase | N,N-diacetylchitobiose + H2O ⇌ 2 N-acetyl-D-glucosamine | cytoplasm | 3.2.1.52 | ERR1022478.contigs.RAST.CDS.2755 | -
N-acetylmannosamine 6-phosphate epimerase | N-acetyl-D-mannosamine 6-phosphate(2-) ⇌ N-acetyl-D-glucosamine 6-phosphate(2-) | cytoplasm | 5.1.3.9 | ERR1022478.contigs.RAST.CDS.823 | -
N-Acetylglucosamine-6-Phosphate Deacetylase | N-acetyl-D-glucosamine 6-phosphate(2-) + H2O → Acetate + D-Glucosamine 6-phosphate | cytoplasm | 3.5.1.25 | ERR1022478.contigs.RAST.CDS.821 | -
Glucosamine-6-Phosphate Deaminase | D-Glucosamine 6-phosphate + H2O → D-Fructose 6-phosphate + Ammonium | cytoplasm | 3.5.99.6 | ERR1022478.contigs.RAST.CDS.824 | -
Glutamine-Fructose-6-Phosphate Transaminase | D-Fructose 6-phosphate + L-glutamine → D-Glucosamine 6-phosphate + L-glutamate | cytoplasm | 2.6.1.16 | ERR1022478.contigs.RAST.CDS.920 | -
UDP-N-Acetylglucosamine Diphosphorylase | N-Acetyl-D-glucosamine 1-phosphate + H+ + UTP → Diphosphate + UDP-N-acetyl-alpha-D-glucosamine(2-) | cytoplasm | 2.7.7.23 | ERR1022478.contigs.RAST.CDS.1188 and unknown gene | -
UDP-N-acetylglucosamine 2-epimerase | UDP-N-acetyl-alpha-D-glucosamine(2-) ⇌ UDP-N-acetyl-D-mannosamine | cytoplasm | 5.1.3.14 | - | -
beta-1,4-N-acetylmannosaminyltransferase | UDP-N-acetyl-D-mannosamine + Undecaprenyl diphospho N-acetyl-glucosamine ⇌ N-Acetyl-beta-D-mannosaminyl-1,4-N-acetyl-D- glucosaminyldiphosphoundecaprenol + H+ + UDP | cytoplasm | 2.4.1.187 | - | -
UDP-N-Acetylglucosamine 4-Epimerase | UDP-N-acetyl-alpha-D-glucosamine(2-) ⇌ UDP-N-acetyl-D-galactosamine(2-) | cytoplasm | 5.1.3.7 | ERR1022478.contigs.RAST.CDS.1792 | -
UDP-N-acetylglucosamine 1-carboxyvinyltransferase (EC 2.5.1.7) | Phosphoenolpyruvate + UDP-N-acetyl-alpha-D-glucosamine(2-) ⇌ phosphate + UDP-N-acetyl-3-O-(1-carboxyvinyl)-D-glucosamine | cytoplasm | 2.5.1.7 | ERR1022478.contigs.RAST.CDS.2347 | -
UDPgalactopyranose mutase | UDP-D-galactose(2-) → UDP-D-galacto-1,4-furanose | cytoplasm | 5.4.99.9 | ERR1022478.contigs.RAST.CDS.972 | -

Genes: ERR1022478.contigs.RAST.CDS.821, ERR1022478.contigs.RAST.CDS.2755, ERR1022478.contigs.RAST.CDS.823, ERR1022478.contigs.RAST.CDS.824, ERR1022478.contigs.RAST.CDS.920, ERR1022478.contigs.RAST.CDS.1792, ERR1022478.contigs.RAST.CDS.2347, ERR1022478.contigs.RAST.CDS.1188, ERR1022478.contigs.RAST.CDS.972